Protein processing in endoplasmic reticulum - Oxalobacter formigenes
KEGG pathway ofo04141
Organism: Oxalobacter formigenes (Prokaryotes > Bacteria > Betaproteobacteria > Oxalobacter)
The steps and any description are KEGG's general ones. This genome's genes are matched to them by orthology.
Class: Genetic Information Processing > Folding, sorting and degradation

The endoplasmic reticulum (ER) is a subcellular organelle where proteins are folded with the help of lumenal chaperones. Newly synthesized peptides enter the ER via the sec61 pore and are glycosylated. Correctly folded proteins are packaged into transport vesicles that shuttle them to the Golgi complex. Misfolded proteins are retained within the ER lumen in complex with molecular chaperones. Proteins that are terminally misfolded bind to BiP and are directed toward degradation through the proteasome in a process called ER-associated degradation (ERAD). Accumulation of misfolded proteins in the ER causes ER stress and activates a signaling pathway called the unfolded protein response (UPR). In certain severe situations, however, the protective mechanisms activated by the UPR are not sufficient to restore normal ER function and cells die by apoptosis.

Genes
* htpG (BRW83_0929): Chaperone protein HtpG [K04079]
* BRW83_0722: 18 kDa heat shock protein [K13993]
* BRW83_2181: Hsp20/alpha crystallin family protein [K13993]
* hspA (BRW83_2184): Spore protein SP21 [K13993]
